IMP biosynthesis via de novo pathway in Caproicibacter fermentans

Class: Purine metabolism. Proteins placed by automatic annotation (unreviewed entries).

Sub-pathway: N(1)-(5-phospho-D-ribosyl)glycinamide from 5-phospho-alpha-D-ribose 1-diphosphate
Step 1 of 2: amidophosphoribosyltransferase (EC 2.4.2.14). Genes: purF_2 (CAFE_26850, A0A6N8I1G8)
  5-phospho-beta-D-ribosylamine + L-glutamate + diphosphate = 5-phospho-alpha-D-ribose 1-diphosphate + L-glutamine + H2O [RHEA:14905]
Step 2 of 2: phosphoribosylamine--glycine ligase (EC 6.3.4.13). Genes: purD (CAFE_13490, A0A6N8HZA2)
  5-phospho-beta-D-ribosylamine + glycine + ATP = N(1)-(5-phospho-beta-D-ribosyl)glycinamide + ADP + phosphate + H(+) [RHEA:17453]

Sub-pathway: N(2)-formyl-N(1)-(5-phospho-D-ribosyl)glycinamide from N(1)-(5-phospho-D-ribosyl)glycinamide (10-formyl THF route)
Step 1 of 1: phosphoribosylglycinamide formyltransferase 1 (EC 2.1.2.2). Genes: purN (CAFE_13520, A0A6N8HXV3)
  N(1)-(5-phospho-beta-D-ribosyl)glycinamide + (6R)-10-formyltetrahydrofolate = N(2)-formyl-N(1)-(5-phospho-beta-D-ribosyl)glycinamide + (6S)-5,6,7,8-tetrahydrofolate + H(+) [RHEA:15053]

Sub-pathway: 5-amino-1-(5-phospho-D-ribosyl)imidazole from N(2)-formyl-N(1)-(5-phospho-D-ribosyl)glycinamide
Step 2 of 2: phosphoribosylformylglycinamidine cyclo-ligase (EC 6.3.3.1). Genes: purM (CAFE_13530, A0A6N8HYU8)
  2-formamido-N(1)-(5-O-phospho-beta-D-ribosyl)acetamidine + ATP = 5-amino-1-(5-phospho-beta-D-ribosyl)imidazole + ADP + phosphate + H(+) [RHEA:23032]

Sub-pathway: 5-amino-1-(5-phospho-D-ribosyl)imidazole-4-carboxylate from 5-amino-1-(5-phospho-D-ribosyl)imidazole (N5-CAIR route)
Step 2 of 2: 5-(carboxyamino)imidazole ribonucleotide mutase (EC 5.4.99.18). Genes: purE (CAFE_13540, A0A6N8HYB0)
  5-carboxyamino-1-(5-phospho-D-ribosyl)imidazole + H(+) = 5-amino-1-(5-phospho-D-ribosyl)imidazole-4-carboxylate [RHEA:13193]

Sub-pathway: 5-amino-1-(5-phospho-D-ribosyl)imidazole-4-carboxamide from 5-amino-1-(5-phospho-D-ribosyl)imidazole-4-carboxylate
Step 1 of 2: phosphoribosylaminoimidazolesuccinocarboxamide synthase (EC 6.3.2.6). Genes: purC (CAFE_26840, A0A6N8I246)
  5-amino-1-(5-phospho-D-ribosyl)imidazole-4-carboxylate + L-aspartate + ATP = (2S)-2-[5-amino-1-(5-phospho-beta-D-ribosyl)imidazole-4-carboxamido]succinate + ADP + phosphate + 2 H(+) [RHEA:22628]
Step 2 of 2: adenylosuccinate lyase (EC 4.3.2.2). Genes: purB (CAFE_26860, A0A6N8I2G6)
  N(6)-(1,2-dicarboxyethyl)-AMP = fumarate + AMP [RHEA:16853]
  (2S)-2-[5-amino-1-(5-phospho-beta-D-ribosyl)imidazole-4-carboxamido]succinate = 5-amino-1-(5-phospho-beta-D-ribosyl)imidazole-4-carboxamide + fumarate [RHEA:23920]
